# Steroid degradation - Arcobacter venerupis
KEGG pathway avp00984
Organism: Arcobacter venerupis (Prokaryotes > Bacteria > Campylobacterota > Arcobacter)
Genes are placed on KEGG's reference pathway by orthology. The organism may not use every step.
Class: Metabolism > Xenobiotics biodegradation and metabolism

[Reactions]
3-[(3aS,4S,5R,7aS)-5-Hydroxy-7a-methyl-1-oxooctahydro-1H-inden-4-yl]-3-oxopropanoyl-CoA => Acetyl-CoA + (3aS,4S,5R,7aS)-5-Hydroxy-7a-methyl-1-oxooctahydro-1H-indene-4-carboxyl-CoA. 3-[(3aS,4S,5R,7aS)-5-Hydroxy-7a-methyl-1-oxooctahydro-1H-inden-4-yl]-3-oxopropanoyl-CoA + CoA <=> (3aS,4S,5R,7aS)-5-Hydroxy-7a-methyl-1-oxooctahydro-1H-indene-4-carboxyl-CoA + Acetyl-CoA (R13479, EC 2.3.1.16). Catalysed by acetyl-CoA acyltransferase: fadI (AVENP_1213).
9-Carboxy-6-methyl-3,7-dioxononanoyl-CoA => Acetyl-CoA + 7-Carboxy-4-methyl-5-oxoheptanoyl-CoA. 9-Carboxy-6-methyl-3,7-dioxononanoyl-CoA + CoA <=> 7-Carboxy-4-methyl-5-oxoheptanoyl-CoA + Acetyl-CoA (R13483, EC 2.3.1.16). Catalysed by acetyl-CoA acyltransferase: fadI.
3,24-Dioxocholest-4-en-26-oyl-CoA => Propanoyl-CoA + 3-Oxochol-4-en-24-oyl-CoA. 3,24-Dioxocholest-4-en-26-oyl-CoA + CoA <=> 3-Oxochol-4-en-24-oyl-CoA + Propanoyl-CoA (R13467, EC 2.3.1.16). Catalysed by acetyl-CoA acyltransferase: fadI.
3,22-Dioxochol-4-en-24-oyl-CoA => Acetyl-CoA + 3-Oxopregnene-20-carboxyl-CoA. 3,22-Dioxochol-4-en-24-oyl-CoA + CoA <=> 3-Oxopregnene-20-carboxyl-CoA + Acetyl-CoA (R13471, EC 2.3.1.16). Catalysed by acetyl-CoA acyltransferase: fadI.
